Organism: Streptomyces venezuelae. Proteins placed by automatic annotation (unreviewed entries).

Sub-pathway: NH(3) and pyruvate from L-alanine
Step 1 of 1: alanine dehydrogenase (EC 1.4.1.1). Genes: ald (DEJ47_07675, A0A5P2B715)
  L-alanine + NAD(+) + H2O = pyruvate + NH4(+) + NADH + H(+) [RHEA:18405]

Pathway: L-alanine degradation via dehydrogenase pathway (amino-acid degradation) in Streptomyces venezuelae.
